Tyrosine metabolism in Streptomyces violaceusniger Tu 4113
Subsystem of KBase model GCF_000147815.2, a genome-scale metabolic model of Streptomyces violaceusniger Tu 4113. It holds 6 reactions and 7 genes.
The model file names no subsystems; reactions are grouped by the subsystem or pathway that their identifiers have in BiGG, VMH, KEGG or MetaCyc, so a group may be only a fragment of its pathway.

reaction | equation | compartment | EC | gene rule | PMID
rxn01203_c0: rxn01203 | 2,4-Dihydroxyhept-2-enedioate => Pyruvate + 4-Oxobutanoate | cytosol | 4.1.2.- | STRVI_RS16745 | -
rxn03055_c0: 5-carboxymethyl-2-hydroxymuconic-semialdehyde:NAD+ oxidoreductase | H2O + NAD + 5-Carboxymethyl-2-hydroxymuconic semialdehyde => NADH + 2 H+ + 5-Carboxymethyl-2-hydroxymuconate | cytosol | 1.1.1.312, 1.2.1.45, 1.2.1.60 | STRVI_RS27660 | -
rxn03040_c0: 5-Carboxymethyl-2-hydroxymuconate delta2,delta4-2-oxo,delta3-isomerase | 5-Carboxymethyl-2-hydroxymuconate <=> 5-Carboxy-2-oxohept-3-enedioate | cytosol | 5.3.3.10 | STRVI_RS08070 | -
rxn03041_c0: 5-Oxopent-3-ene-1,2,5-tricarboxylate carboxy-lyase | H+ + 5-Carboxy-2-oxohept-3-enedioate => CO2 + 2-Hydroxyhepta-2,4-dienedioate | cytosol | 4.1.1.68 | STRVI_RS21075 and STRVI_RS38775 | -
rxn02885_c0: rxn02885 | 2-Hydroxyhepta-2,4-dienedioate => 2-Oxohept-3-enedioate | cytosol | 5.3.2.M1, 5.3.3.- | STRVI_RS21075 and STRVI_RS38775 | -
rxn01715_c0: Tyramine:oxygen oxidoreductase(deaminating)(flavin-containing) | H2O + O2 + Tyramine => NH3 + H2O2 + 4-Hydroxyphenylacetaldehyde | cytosol | 1.4.3.21, 1.4.3.4, 1.4.3.6 | STRVI_RS23970 and STRVI_RS10285 | -

Genes: STRVI_RS21075, STRVI_RS38775, STRVI_RS16745, STRVI_RS08070, STRVI_RS27660, STRVI_RS23970, STRVI_RS10285